Organism: Utricularia gibba
Source: MapMan bin assignment (PLAZA 5.0)

Subunit alpha (1):
unitig_747.g21790

Subunit beta (2):
unitig_22.g5450 unitig_8.g3880

MapMan bin: Cellular respiration > tricarboxylic acid cycle > succinyl-CoA ligase heterodimer
Identifier: 2.3.5
Parent bin: Cellular respiration > tricarboxylic acid cycle
Child terms with annotated genes: Cellular respiration > tricarboxylic acid cycle > succinyl-CoA ligase heterodimer > subunit alpha (1); Cellular respiration > tricarboxylic acid cycle > succinyl-CoA ligase heterodimer > subunit beta (2)
